Organism: Legionella hackeliae. Proteins placed by automatic annotation (unreviewed entries).

Sub-pathway: (S)-dihydroorotate from bicarbonate
Step 1 of 3: carbamoyl-phosphate synthase (glutamine-hydrolyzing) (EC 6.3.5.5); glutaminase (EC 3.5.1.2). Genes: carA (LHA_0673, A0A0A8UQH0)
  hydrogencarbonate + L-glutamine + 2 ATP + H2O = carbamoyl phosphate + L-glutamate + 2 ADP + phosphate + 2 H(+) [RHEA:18633]
  L-glutamine + H2O = L-glutamate + NH4(+) [RHEA:15889]
Step 1 of 3: carbamoyl-phosphate synthase (glutamine-hydrolyzing) (EC 6.3.5.5); carbamoyl-phosphate synthase (ammonia) (EC 6.3.4.16). Genes: carB (LHA_0851, A0A0A8UT19)
  hydrogencarbonate + L-glutamine + 2 ATP + H2O = carbamoyl phosphate + L-glutamate + 2 ADP + phosphate + 2 H(+) [RHEA:18633]
  hydrogencarbonate + NH4(+) + 2 ATP = carbamoyl phosphate + 2 ADP + phosphate + 2 H(+) [RHEA:18029]
Step 2 of 3: aspartate carbamoyltransferase (EC 2.1.3.2). Genes: pyrB (LHA_2412, A0A0A8UV78)
  carbamoyl phosphate + L-aspartate = N-carbamoyl-L-aspartate + phosphate + H(+) [RHEA:20013]
Step 3 of 3: dihydroorotase (EC 3.5.2.3). Genes: pyrC (LHA_3132, A0A0A8UYE9)
  (S)-dihydroorotate + H2O = N-carbamoyl-L-aspartate + H(+) [RHEA:24296]

Sub-pathway: orotate from (S)-dihydroorotate (quinone route)
Step 1 of 1: dihydroorotate dehydrogenase (quinone) (EC 1.3.5.2). Genes: pyrD (LHA_0792, A0A0A8USW1)
  (S)-dihydroorotate + a quinone = orotate + a quinol [RHEA:30187]

Sub-pathway: UMP from orotate
Step 1 of 2: orotate phosphoribosyltransferase (EC 2.4.2.10). Genes: pyrE (LHA_2045, A0A0A8UU72)
  orotidine 5'-phosphate + diphosphate = orotate + 5-phospho-alpha-D-ribose 1-diphosphate [RHEA:10380]
Step 2 of 2: orotidine-5'-phosphate decarboxylase (EC 4.1.1.23). Genes: pyrF (LHA_1874, A0A0A8UTP4)
  orotidine 5'-phosphate + H(+) = UMP + CO2 [RHEA:11596]

Pathway: UMP biosynthesis via de novo pathway (pyrimidine metabolism) in Legionella hackeliae.
